# Inositol phosphate metabolism - Lysobacter arenosi
KEGG pathway lare00562
Organism: Lysobacter arenosi (Prokaryotes > Bacteria > other Gammaproteobacteria > Lysobacter)
Genes are placed on KEGG's reference pathway by orthology. The organism may not use every step.
Class: Metabolism > Carbohydrate metabolism

[Reactions]
* 1D-myo-Inositol 3-phosphate => myo-Inositol. 1D-myo-Inositol 3-phosphate + H2O <=> myo-Inositol + Orthophosphate (R01187, EC 3.1.3.25). Catalysed by myo-inositol-1(or 4)-monophosphatase: HIV01_001295.
* Inositol 1-phosphate => myo-Inositol. Inositol 1-phosphate + H2O <=> myo-Inositol + Orthophosphate (R01185, EC 3.1.3.25). Catalysed by myo-inositol-1(or 4)-monophosphatase: HIV01_001295.
* Glycerone phosphate => D-Glyceraldehyde 3-phosphate. D-Glyceraldehyde 3-phosphate <=> Glycerone phosphate (R01015, EC 5.3.1.1). Catalysed by triosephosphate isomerase (TIM): HIV01_003150.
* myo-Inositol 4-phosphate => myo-Inositol. myo-Inositol 4-phosphate + H2O <=> myo-Inositol + Orthophosphate (R01186, EC 3.1.3.25). Catalysed by myo-inositol-1(or 4)-monophosphatase: HIV01_001295.
* Phytic acid => D-myo-Inositol 1,2,4,5,6-pentakisphosphate. Phytic acid + H2O <=> D-myo-Inositol 1,2,4,5,6-pentakisphosphate + Orthophosphate (R03371, EC 3.1.3.8). Catalysed by 3-phytase: HIV01_001255, HIV01_017990.

[Compounds on the reference map, across all species]
Acetyl-CoA; D-Glucose 6-phosphate; Glycerone phosphate; D-Glyceraldehyde 3-phosphate; myo-Inositol; D-Glucuronate; 3-Oxopropanoate; D-Tagaturonate; 1,2-Diacyl-sn-glycerol; 2,4,6/3,5-Pentahydroxycyclohexanone; Inositol 1-phosphate; 1-Phosphatidyl-D-myo-inositol; Phytic acid; 1D-myo-Inositol 1,4-bisphosphate; 1D-myo-Inositol 1,3,4-trisphosphate; D-myo-Inositol 1,4,5-trisphosphate; 1D-myo-Inositol 1,3,4,5-tetrakisphosphate; 1-Phosphatidyl-1D-myo-inositol 4-phosphate; 1D-myo-Inositol 1,3,4,5,6-pentakisphosphate; myo-Inositol 4-phosphate; D-Bornesitol; L-Bornesitol; 1D-myo-Inositol 3-phosphate; D-myo-Inositol 1,3-bisphosphate; D-myo-Inositol 3,4-bisphosphate; 3D-3,5/4-Trihydroxycyclohexane-1,2-dione; 1D-myo-Inositol 1,3,4,6-tetrakisphosphate; 1D-myo-Inositol 3,4,5,6-tetrakisphosphate; 1-Phosphatidyl-1D-myo-inositol 3-phosphate; D-myo-Inositol 1,2,4,5,6-pentakisphosphate; Inositol 1,2,3,5,6-pentakisphosphate; 1-Phosphatidyl-D-myo-inositol 4,5-bisphosphate; Phosphatidylinositol-3,4,5-trisphosphate; scyllo-Inositol; 2-Deoxy-5-keto-D-gluconic acid; 2-Deoxy-5-keto-D-gluconic acid 6-phosphate; 1-Phosphatidyl-1D-myo-inositol 3,4-bisphosphate; 1D-myo-Inositol 1,4,5,6-tetrakisphosphate; 1-Phosphatidyl-1D-myo-inositol 3,5-bisphosphate; 1-Phosphatidyl-1D-myo-inositol 5-phosphate; 5-Deoxy-D-glucuronate; CDP-1L-myo-inositol; Bis(1L-myo-inositol)-3,1'-phosphate 1-phosphate; 1D-chiro-Inositol; 1-Keto-D-chiro-inositol; 3-Dehydro-scyllo-inosose; 5-Dehydro-L-gluconate

[Related pathways]
* Glycolysis / Gluconeogenesis; Citrate cycle (TCA cycle); Pentose and glucuronate interconversions; Glycerophospholipid metabolism
